A KEGG organism pathway
Organism: Neisseria shayeganii (Prokaryotes > Bacteria > Betaproteobacteria > Neisseria)
The steps and any description are KEGG's general ones. This genome's genes are matched to them by orthology.

[Genes]
- H3L94_09310: fimbrial biogenesis outer membrane usher protein [K07347]
- H3L94_02665: HlyD family type I secretion periplasmic adaptor subunit [K11003]
- H3L94_02710: type I secretion system permease/ATPase [K11004]
- H3L94_02660: TolC family outer membrane protein [K12340]

Name of this pathway: Pertussis - Neisseria shayeganii
KEGG pathway nsg05133
Class: Human Diseases > Infectious disease: bacterial

Pertussis, also known as whooping cough, is an acute respiratory infectious disease caused by a bacteria called Bordetella Pertussis. The characteristic symptoms are paroxysmal cough, inspiratory wheezing and post-tussive vomiting. Following the inhalation of respiratory secretions from an infected individual, bacteria enter the upper respiratory tract and adhere to epithelial cells. Several adhesion factors have been implicated: the filamentous hemagglutinin (FHA), fimbriae, and pertactin (Prn). Pertussis toxin (Ptx) and adenylate cyclase toxin (ACT) have been identified so far as major protein toxins of B. pertussis. PTX is a hexameric AB5-type exotoxin. Catalytic A subunit catalyzes the ADP-ribosylation of the Gi subunits of the heterotrimeric G protein, then inhibits multiple downstream pathways. ACT is able to penetrate the cytoplasmic membrane of host cells and becomes activated through the cleavage and the binding of calmodulin (CaM). Activated ACT converts ATP to cyclic AMP and subverts cellular signaling pathways.
